Negative regulation of FGFR1 signaling

Organism: Canis familiaris
Source: Reactome R-CFA-5654726

Inferred computationally, by protein orthology, from the curated human pathway; names of forms and residue numbers follow that pathway's proteins.

PMID: 20940169, 18452557, 11997436, 12815057

Parent pathway: Signaling by FGFR1
Contains the pathways:
- Spry regulation of FGF signaling

Steps, following the curated links (steps without a link are placed after those that make their inputs):

Step 1: p-CBL:GRB2 binds p-FRS2:activated FGFR1
Reaction: Activated FGFR1:p-FRS2:p-PTPN11 [plasma membrane] + p-Y371-CBL:GRB2 [cytosol] → Activated FGFR1:p-FRS2:p-PTPN11:p-CBL:GRB2 [plasma membrane]
Where:
  Activated FGFR1:p-FRS2:p-PTPN11 = complex of p-Y542,Y580-PTPN11, Activated FGFR1:p-FRS2
  p-Y542,Y580-PTPN11: with O4'-phospho-L-tyrosine at 542, O4'-phospho-L-tyrosine at 580
  Activated FGFR1:p-FRS2 = complex of p-6Y-FRS2(1-508), Activated FGFR1
  p-6Y-FRS2(1-508): with O4'-phospho-L-tyrosine at 436, O4'-phospho-L-tyrosine at 196, O4'-phospho-L-tyrosine at 306, O4'-phospho-L-tyrosine at 349, O4'-phospho-L-tyrosine at 392, O4'-phospho-L-tyrosine at 471
  Activated FGFR1 = any of Activated FGFR1b homodimer, Activated FGFR1c homodimer, Activated FGFR1c bound to FGF23:Klotho
  Activated FGFR1b homodimer = complex of p-8Y-FGFR1b dimer, HS, 2 FGFR1b-binding FGFs
  p-8Y-FGFR1b dimer = complex of 2 p-8Y-FGFR1b (FGFR1)
  p-8Y-FGFR1b (FGFR1): with O4'-phospho-L-tyrosine at 463, O4'-phospho-L-tyrosine at 583, O4'-phospho-L-tyrosine at 585, O4'-phospho-L-tyrosine at 653, O4'-phospho-L-tyrosine at 654, O4'-phospho-L-tyrosine at 730, O4'-phospho-L-tyrosine at 766, O4'-phospho-L-tyrosine at 776
  HS = heparan sulfate
  FGFR1b-binding FGFs = any of FGF1, FGF2(143-288) homologue A0A8I3NHF3, FGF3, FGF10, FGF22
  Activated FGFR1c homodimer = complex of 2 FGFR1c-binding FGFs, HS, 2 p-8Y-FGFR1c (FGFR1)
  FGFR1c-binding FGFs = any of FGF1, FGF2(143-288) homologue A0A8I3NHF3, FGF4, FGF5-1, FGF6, FGF8-1, FGF9, FGF17-1, FGF20, GalNAc-T178-FGF23(25-251)
  GalNAc-T178-FGF23(25-251): with O-(N-acetylamino)galactosyl-L-threonine at 178
  p-8Y-FGFR1c (FGFR1): with O4'-phospho-L-tyrosine at 463, O4'-phospho-L-tyrosine at 583, O4'-phospho-L-tyrosine at 585, O4'-phospho-L-tyrosine at 653, O4'-phospho-L-tyrosine at 654, O4'-phospho-L-tyrosine at 730, O4'-phospho-L-tyrosine at 766, O4'-phospho-L-tyrosine at 776
  Activated FGFR1c bound to FGF23:Klotho = complex of 2 Klotho bound to FGF23, HS, 2 p-8Y-FGFR1c (FGFR1)
  Klotho bound to FGF23 = complex of Klotho homodimer, FGF23(25-251)
  Klotho homodimer = complex of 2 Klotho
  Klotho = any of Membrane-bound Klotho homodimer, Secreted Klotho homodimer
  Membrane-bound Klotho homodimer = complex of 2 KL-1
  Secreted Klotho homodimer = complex of 2 KL-2
  p-Y371-CBL:GRB2 = complex of GRB2-1, p-Y371-CBL
  p-Y371-CBL: with O4'-phospho-L-tyrosine at 371
  Activated FGFR1:p-FRS2:p-PTPN11:p-CBL:GRB2 = complex of Activated FGFR1:p-FRS2:p-PTPN11, p-Y371-CBL:GRB2
PMID: 11997436
Follows, from another pathway: Activated FGFR1:p-FRS phosphorylates PPTN11 (in FRS-mediated FGFR1 signaling)
Followed by: step 2

Step 2: CBL ubiquitinates FRS2 and FGFR1
Reaction: Activated FGFR1:p-FRS2:p-PTPN11:p-CBL:GRB2 [plasma membrane] + ubiquitin [cytosol] → Ub-Activated FGFR1 complex:Ub-p-FRS2 [plasma membrane]
Catalysed by: Activated FGFR1:p-FRS2:p-PTPN11:p-CBL:GRB2 [plasma membrane], ubiquitin protein ligase activity (EC 2.3.2.-)
Where:
  ubiquitin = any of RPS27A(1-76) homologue A0A8I3NUE4, UBA52(1-76) homologue A0A8I3PFZ3, RPS27A(1-76), UBA52(1-76)
  Ub-Activated FGFR1 complex:Ub-p-FRS2 = complex of Activated FGFR1:p-FRS2:p-PTPN11:p-CBL:GRB2, ubiquitin
PMID: 11997436, 12815057

Step 3: Activated ERK1/2 threonine-phosphorylates FGFR1-associated FRS2
Reaction: Activated FGFR1:FRS2 [plasma membrane] + 8 ATP [cytosol] → 8 ADP [cytosol] + Activated FGFR1:p-8T-FRS2 [plasma membrane]
Catalysed by: p-ERK dimer [cytosol], MAP kinase activity (EC 2.7.11.24)
Where:
  Activated FGFR1:FRS2 = complex of Activated FGFR1, FRS2(1-508)
  Activated FGFR1:p-8T-FRS2 = complex of p-8T-FRS2, Activated FGFR1
  p-8T-FRS2: with O-phospho-L-threonine at 132, O-phospho-L-threonine at 135, O-phospho-L-threonine at 138, O-phospho-L-threonine at 376, O-phospho-L-threonine at 452, O-phospho-L-threonine at 455, O-phospho-L-threonine at 458, O-phospho-L-threonine at 463
  p-ERK dimer = any of p-T202, Y204 MAPK3 dimer, p-T185,Y187 MAPK1 dimer
  p-T202, Y204 MAPK3 dimer = complex of 2 phospho-MAPK3(2-379) {O-phospho-L-threonine at 202, O4'-phospho-L-tyrosine at 204}
  p-T185,Y187 MAPK1 dimer = complex of 2 phospho-MAPK1
  phospho-MAPK1: with O-phospho-L-threonine at 185, O4'-phospho-L-tyrosine at 187
PMID: 19652666, 12974390, 12419216, 18452557
Follows, from another pathway: p-T,Y MAPKs dimerize (in Frs2-mediated activation)

Step 4: KAL1 binds FGFR1c
Reaction: ANOS1 [extracellular region] + FGFR1c [plasma membrane] → FGFR1c:KAL1 [plasma membrane]
Where:
  FGFR1c:KAL1 = complex of ANOS1, FGFR1c
PMID: 9730987, 18985070, 16764984, 11297579, 15324302, 12627230, 20117945, 15548653, 11463336, 19696444

Genes (sub-pathways included) (33): A0A8I3NHF3, A0A8I3NUE4, A0A8I3PFZ3, ANOS1, BRAF, CBL, FGF1, FGF10, FGF17, FGF20, FGF22, FGF23, FGF3, FGF4, FGF5, FGF6, FGF8, FGF9, FGFR1, FRS2, GRB2, KL, MAPK1, MAPK3, MKNK1, PPP2CA, PPP2CB, PPP2R1A, PTPN11, RPS27A, SPRY2, SRC, UBA52